(R)-mevalonate degradation in Leptotrichia buccalis C-1013-b

Class: Metabolic intermediate metabolism. Proteins placed by automatic annotation (unreviewed entries).

Sub-pathway: (S)-3-hydroxy-3-methylglutaryl-CoA from (R)-mevalonate
Step 1 of 1: hydroxymethylglutaryl-CoA reductase (EC 1.1.1.88). Genes: Lebu_0850 (C7N9C7)
  (R)-mevalonate + 2 NAD(+) + CoA = (3S)-3-hydroxy-3-methylglutaryl-CoA + 2 NADH + 2 H(+) [RHEA:14833]
